MapMan bin: Cell cycle organisation > DNA replication > preinitiation > MCM replicative DNA helicase complex > component MCM5
Species: Schrenkiella parvula
Database: MapMan bin assignment (PLAZA 5.0)
Identifier: 13.2.1.2.4
Parent bin: Cell cycle organisation > DNA replication > preinitiation > MCM replicative DNA helicase complex

Genes assigned to this bin (1):
- Sp3g25380
